D-alanine biosynthesis in Pseudomonas corrugata

Class: Amino-acid biosynthesis. Proteins placed by automatic annotation (unreviewed entries).

Sub-pathway: D-alanine from L-alanine
Step 1 of 1: alanine racemase (EC 5.1.1.1). Genes: ALQ77_03784 (A0A3M3ECH7)
  L-alanine = D-alanine [RHEA:20249]
